One subsystem of AGORA2 Staphylococcus lugdunensis ACS 027 V Sch2, a genome-scale metabolic model of Staphylococcus lugdunensis ACS 027 V Sch2, version 2.01: 83 reactions and 48 genes.

- dTDP-4-amino-4,6-dideoxy-D-galactose <=> dTDP-3-oxo-4,6-dideoxy-D-glucose + Ammonium in the cytosol. dTDP-4-amino-4,6-dideoxy-D-glucose ammonia-lyase(dTDP-3-oxo-4,6-dideoxy-D-glucose-forming), encoded by WP_002479458.1 or HMPREF9308_RS11870.
- CMP + 2 H+ + Plasmenylethanolamine <=> 1-Alkenyl-2-acylglycerol + CDP-ethanolamine(1-) in the cytosol. R07384, encoded by WP_002478331.1 or HMPREF9308_RS03740.
- N-Acetyl-beta-D-mannosaminyl-1,4-N-acetyl-D- glucosaminyldiphosphoundecaprenol + 45 CDPglycerol <=> 45 CMP + 45 H+ + Prenol-45n teichoic acid in the cytosol. CDP-glycerol polyglycerophosphate glycerophosphotransferase, encoded by (HMPREF9308_RS05385 or HMPREF9308_RS11780) and HMPREF9308_RS11415.
- 45 D-alanine + 45 ATP + Prenol-45n teichoic acid => 45 AMP + 45 H2O + 45 Diphosphate + Prenol-45n teichoic acid-alanine substituted in the cytosol. D-alanine-polyphosphoribitol ligase, encoded by HMPREF9308_RS04830 and HMPREF9308_RS04820 and HMPREF9308_RS04835 and (HMPREF9308_RS04825 or dltC [WP_002459580.1]).
- Peptidoglycan polymer (n-1 subunits) + Prenol-45n teichoic acid-alanine substituted <=> glycerol teichoic acid (n=45), linked, D-ala substituted + Undecaprenyl phosphate in the cytosol. Teichoic acid D-alanine substituted export, encoded by (HMPREF9308_RS11425 or HMPREF9308_RS00505) and (HMPREF9308_RS11420 or HMPREF9308_RS00510).
- UDP-N-acetyl-alpha-D-glucosamine(2-) + Undecaprenyl phosphate => UMP + Undecaprenyl diphospho N-acetyl-glucosamine in the cytosol. UDP-N-acetylglucosamine:undecaprenylphosphate N-acetylglucosamine -1-phosphate transferase (EC 2.7.8.33), encoded by HMPREF9308_RS10890.
- H2O + 30 UDP-N-acetyl-D-galactosamine(2-) + 30 UDPglucose <=> minor teichoic acid (acetylgalactosamine glucose phosphate, n=30) + 30 UDP + 30 UMP in the cytosol. Minor teichoic acid synthesis (n=30), no gene assigned.
- UDP-N-acetylmuramoyl-L-alanyl-gamma-D-glutamyl-L-lysyl-D-alanyl-D-alanine + Undecaprenyl phosphate => Undecaprenyl-diphospho-N-acetylmuramoyl-L-alanyl-gamma-D-glutamyl-L-lysyl-D-alanyl-D-alanine + UMP in the cytosol. phospho-N-acetylmuramoyl-pentapeptide-transferase (gamma-glutamate) (EC 2.7.8.13), encoded by HMPREF9308_RS03740 or WP_002478331.1.
- Undecaprenyl-diphospho-N-acetylmuramoyl-L-alanyl-gamma-D-glutamyl-L-lysyl-D-alanyl-D-alanine + UDP-N-acetyl-alpha-D-glucosamine(2-) => H+ + Undecaprenyl-diphospho-N-acetylmuramoyl-(N-acetylglucosamine)-L-alanyl-gamma-D-glutamyl-L-lysyl-D-alanyl-D-alanine + UDP in the cytosol. UDP-N-acetylglucosamine-N-acetylmuramyl-(pentapeptide)pyrophosphoryl-undecaprenol N-acetylglucosamine transferase (EC 2.4.1.227), encoded by AL499_RS01920 [WP_002459156.1] or HMPREF9308_RS02715.
- ATP + Ammonium + Undecaprenyl-diphospho-N-acetylmuramoyl-(N-acetylglucosamine)-L-alanyl-gamma-D-glutamyl-L-lysyl-D-alanyl-D-alanine => ADP + H+ + phosphate + Undecaprenyl-diphospho-N-acetylmuramoyl-(N-acetylglucosamine)-L-alanyl-D-isoglutaminyl-L-lysyl-D-alanyl-D-alanine in the cytosol. glutamine synthetase (uaaGgla) (EC 6.3.1.2), encoded by HMPREF9308_RS03085.
- Undecaprenyl phosphate + UDP-N-acetylmuramoyl-L-alanyl-D-glutamyl-meso-2,6-diaminopimeloyl-D-alanyl-D-alanine => Undecaprenyl-diphospho-N-acetylmuramoyl-L-alanyl-D-glutamyl-meso-2,6-diaminopimeloyl-D-alanyl-D-alanine + UMP in the cytosol. phospho-N-acetylmuramoyl-pentapeptide-transferase (meso-2,6-diaminopimelate) (EC 2.7.8.13), encoded by WP_002478331.1 or HMPREF9308_RS03740.
- UDP-N-acetyl-alpha-D-glucosamine(2-) + Undecaprenyl-diphospho-N-acetylmuramoyl-L-alanyl-D-glutamyl-meso-2,6-diaminopimeloyl-D-alanyl-D-alanine => H+ + Undecaprenyl-diphospho-N-acetylmuramoyl-(N-acetylglucosamine)-L-ala-D-glu-meso-2,6-diaminopimeloyl-D-ala-D-ala + UDP in the cytosol. UDP-N-acetylglucosamine-N-acetylmuramyl-(pentapeptide)pyrophosphoryl-undecaprenol N-acetylglucosamine transferase (EC 2.4.1.227), encoded by HMPREF9308_RS02715 or AL499_RS01920 [WP_002459156.1].
- ATP + Ammonium + Undecaprenyl-diphospho-N-acetylmuramoyl-(N-acetylglucosamine)-L-ala-D-glu-meso-2,6-diaminopimeloyl-D-ala-D-ala => ADP + H+ + phosphate + Undecaprenyl-diphospho-N-acetylmuramoyl-(N-acetylglucosamine)-L-alanyl-D-glutaminyl-meso-2,6-diaminopimeloyl-D-alanyl-D-alanine in the cytosol. glutamine synthetase (uaagmda) (EC 6.3.1.2), encoded by HMPREF9308_RS03085.
- Peptidoglycan polymer (n-1 subunits) + H+ + Undecaprenyl-diphospho-N-acetylmuramoyl-(N-acetylglucosamine)-L-ala-D-glu-meso-2,6-diaminopimeloyl-D-ala-D-ala => Peptidoglycan polymer (n subunits) + CO2 + Undecaprenyl diphosphate in the cytosol. Peptidoglycan subunit synthesis, encoded by HMPREF9308_RS02450 or HMPREF9308_RS01195.
- H2O + Undecaprenyl diphosphate => H+ + phosphate + Undecaprenyl phosphate in the cytosol. undecaprenyl-diphosphatase (EC 3.6.1.27), encoded by HMPREF9308_RS11200 or AL499_RS05000 [WP_002459785.1].
- Peptidoglycan polymer (n-1 subunits) + Prenol-45n teichoic acid-glucose substituted <=> glycerol teichoic acid (n=45), linked, glucose substituted + Undecaprenyl phosphate in the cytosol. Teichoic acid glucose substituted export, encoded by (HMPREF9308_RS11425 or HMPREF9308_RS00505) and (HMPREF9308_RS00510 or HMPREF9308_RS11420).
- Peptidoglycan polymer (n-1 subunits) + Prenol-45n teichoic acid <=> glycerol teichoic acid (n=45), linked, unsubstituted + Undecaprenyl phosphate in the cytosol. Teichoic acid unsubstituted export, encoded by (HMPREF9308_RS00505 or HMPREF9308_RS11425) and (HMPREF9308_RS00510 or HMPREF9308_RS11420).
- Prenol-45n teichoic acid + 45 UDPglucose <=> 45 H+ + Prenol-45n teichoic acid-glucose substituted + 45 UDP in the cytosol. Polyglycerol-phosphate alpha-glucosyltransferase, encoded by WP_002459824.1 or HMPREF9308_RS05970 or HMPREF9308_RS04640 or HMPREF9308_RS11390.
- Ethanolamine => Acetaldehyde + Ammonium in the cytosol. Ethanolamine ammonia-lyase (EC 4.3.1.7), encoded by HMPREF9308_RS00310 or purB [WP_002477941.1].
- Acetyl-CoA + D-Glucosamine 1-phosphate => N-Acetyl-D-glucosamine 1-phosphate + CoA + H+ in the cytosol. glucosamine-1-phosphate N-acetyltransferase (EC 2.3.1.157), encoded by 883164.3.2405_5_4.peg.
- ATP + Ammonium + Undecaprenyl-diphospho-N-acetylmuramoyl-(N-acetylglucosamine)-L-alanyl-D-glutamyl-L-lysyl-D-alanyl-D-alanine => ADP + H+ + phosphate + Undecaprenyl-diphospho-N-acetylmuramoyl-(N-acetylglucosamine)-L-alanyl-D-glutaminyl-L-lysyl-D-alanyl-D-alanine in the cytosol. glutamine synthetase (uaaAgld) (EC 6.3.1.2), encoded by HMPREF9308_RS03085.
- Glycerol 3-phosphate + fa6coa,Iso-C16:0 CoA Isohexadecanoyl-CoA <=> 1-hexadecanoyl-sn-glycerol 3-phosphate + CoA in the cytosol. Hexadecanoyl(palmitoyl)-glycerol-3-phosphate O-acyltransferase, encoded by HMPREF9308_RS02900 and HMPREF9308_RS03520.
- 1,2-Diisoheptadecanoyl-sn-glycerol + UDPglucose <=> H+ + Monoglucosyl-1,2 diisoheptadecanoylglycerol + UDP in the cytosol. isoheptadecanoyl-UDP-glucosyltransferase (monoglucosyl), encoded by HMPREF9308_RS04400.
- Monoglucosyl-1,2 diisoheptadecanoylglycerol + UDPglucose <=> Diglucosyl-1,2 diisoheptadecanoylglycerol + H+ + UDP in the cytosol. isoheptadecanoyl-UDP-glucosyltransferase (diglucosyl), encoded by HMPREF9308_RS04400.
- 24 CDPglycerol + Diglucosyl-1,2 diisoheptadecanoylglycerol <=> 24 CMP + 24 H+ + Isoheptadecanoyllipoteichoic acid (n=24), linked, unsubstituted in the cytosol. isoheptadecanoyl-lipoteichoic acid synthesis (n=24), linked, unsubstituted (EC 2.7.8.12), encoded by HMPREF9308_RS05385 or HMPREF9308_RS11780.
- Isoheptadecanoyllipoteichoic acid (n=24), linked, unsubstituted + 24 UDPglucose <=> 24 H+ + Isoheptadecanoyllipoteichoic acid (n=24), linked, glucose substituted + 24 UDP in the cytosol. Isoheptadecanoyl-lipoteichoic acid synthesis n=24 linked glucose substituted, encoded by HMPREF9308_RS11390 or HMPREF9308_RS04640 or WP_002459824.1 or HMPREF9308_RS05970.
- 24 D-alanine + 24 ATP + Isoheptadecanoyllipoteichoic acid (n=24), linked, unsubstituted => 24 AMP + 24 H2O + Isoheptadecanoyllipoteichoic acid (n=24), linked, D-alanine substituted + 24 Diphosphate in the cytosol. Isoheptadecanoyl-lipoteichoic acid synthesis n=24 unlinked D-alanine substituted, encoded by HMPREF9308_RS04820.
- Isoheptadecanoyllipoteichoic acid (n=24), linked, unsubstituted + 24 UDP-N-acetyl-alpha-D-glucosamine(2-) <=> 24 H+ + Isoheptadecanoyllipoteichoic acid (n=24), linked, N-acetyl-D-glucosamine + 24 UDP in the cytosol. isoheptadecanoyl-lipoteichoic acid synthesis (n=24), linked, N-acetylglucosamine substituted (EC 2.7.8.-), encoded by HMPREF9308_RS10890.
- 1,2-Diisopentadecanoyl-sn-glycerol + UDPglucose <=> H+ + Monoglucosyl-1,2 diisopentadecanoylglycerol + UDP in the cytosol. isopentadecanoyl-UDP-glucosyltransferase (monoglucosyl), encoded by HMPREF9308_RS04400.
- Monoglucosyl-1,2 diisopentadecanoylglycerol + UDPglucose <=> Diglucosyl-1,2 diisopentadecanoylglycerol + H+ + UDP in the cytosol. isopentadecanoyl-UDP-glucosyltransferase (diglucosyl), encoded by HMPREF9308_RS04400.
- 24 CDPglycerol + Diglucosyl-1,2 diisopentadecanoylglycerol <=> 24 CMP + 24 H+ + Isopentadecanoyllipoteichoic acid (n=24), linked, unsubstituted in the cytosol. isopentadecanoyl-lipoteichoic acid synthesis (n=24), linked, unsubstituted (EC 2.7.8.12), encoded by HMPREF9308_RS11780 or HMPREF9308_RS05385.
- Isopentadecanoyllipoteichoic acid (n=24), linked, unsubstituted + 24 UDPglucose <=> 24 H+ + Isopentadecanoyllipoteichoic acid (n=24), linked, glucose substituted + 24 UDP in the cytosol. Isopentadecanoyl-lipoteichoic acid synthesis n=24 linked glucose substituted, encoded by WP_002459824.1 or HMPREF9308_RS05970 or HMPREF9308_RS04640 or HMPREF9308_RS11390.
- 24 D-alanine + 24 ATP + Isopentadecanoyllipoteichoic acid (n=24), linked, unsubstituted => 24 AMP + 24 H2O + Isopentadecanoyllipoteichoic acid (n=24), linked, D-alanine substituted + 24 Diphosphate in the cytosol. Isopentadecanoyl-lipoteichoic acid synthesis n=24 unlinked D-alanine substituted, encoded by HMPREF9308_RS04820.
- Isopentadecanoyllipoteichoic acid (n=24), linked, unsubstituted + 24 UDP-N-acetyl-alpha-D-glucosamine(2-) <=> 24 H+ + Isopentadecanoyllipoteichoic acid (n=24), linked, N-acetyl-D-glucosamine + 24 UDP in the cytosol. isopentadecanoyl-lipoteichoic acid synthesis (n=24), linked, N-acetylglucosamine substituted (EC 2.7.8.-), encoded by HMPREF9308_RS10890.
- 1,2-Diisotetradecanoyl-sn-glycerol + UDPglucose <=> H+ + Monoglucosyl-1,2 diisotetradecanoylglycerol + UDP in the cytosol. isotetradecanoyl-UDP-glucosyltransferase (monoglucosyl), encoded by HMPREF9308_RS04400.
- Monoglucosyl-1,2 diisotetradecanoylglycerol + UDPglucose <=> Diglucosyl-1,2 diisotetradecanoylglycerol + H+ + UDP in the cytosol. isotetradecanoyl-UDP-glucosyltransferase (diglucosyl), encoded by HMPREF9308_RS04400.
- 24 CDPglycerol + Diglucosyl-1,2 diisotetradecanoylglycerol <=> 24 CMP + 24 H+ + Isotetradecanoyllipoteichoic acid (n=24), linked, unsubstituted in the cytosol. isotetradecanoyl-lipoteichoic acid synthesis (n=24), linked, unsubstituted (EC 2.7.8.12), encoded by HMPREF9308_RS05385 or HMPREF9308_RS11780.
- Isotetradecanoyllipoteichoic acid (n=24), linked, unsubstituted + 24 UDPglucose <=> 24 H+ + Isotetradecanoyllipoteichoic acid (n=24), linked, glucose substituted + 24 UDP in the cytosol. Isotetradecanoyl-lipoteichoic acid synthesis n=24 linked glucose substituted, encoded by HMPREF9308_RS11390 or HMPREF9308_RS05970 or WP_002459824.1 or HMPREF9308_RS04640.
- 24 D-alanine + 24 ATP + Isotetradecanoyllipoteichoic acid (n=24), linked, unsubstituted => 24 AMP + 24 H2O + Isotetradecanoyllipoteichoic acid (n=24), linked, D-alanine substituted + 24 Diphosphate in the cytosol. Isotetradecanoyl-lipoteichoic acid synthesis n=24 unlinked D-alanine substituted, encoded by HMPREF9308_RS04820.
- Isotetradecanoyllipoteichoic acid (n=24), linked, unsubstituted + 24 UDP-N-acetyl-alpha-D-glucosamine(2-) <=> 24 H+ + Isotetradecanoyllipoteichoic acid (n=24), linked, N-acetyl-D-glucosamine + 24 UDP in the cytosol. isotetradecanoyl-lipoteichoic acid synthesis (n=24), linked, N-acetylglucosamine substituted (EC 2.7.8.-), encoded by HMPREF9308_RS10890.
- 1,2-Diisohexadecanoyl-sn-glycerol + UDPglucose <=> H+ + Monoglucosyl-1,2 diisohexadecanoylglycerol + UDP in the cytosol. isohexadecanoyl-UDP-glucosyltransferase (monoglucosyl), encoded by HMPREF9308_RS04400.
- Monoglucosyl-1,2 diisohexadecanoylglycerol + UDPglucose <=> Diglucosyl-1,2 diisohexadecanoylglycerol + H+ + UDP in the cytosol. isohexadecanoyl-UDP-glucosyltransferase (diglucosyl), encoded by HMPREF9308_RS04400.
- 24 CDPglycerol + Diglucosyl-1,2 diisohexadecanoylglycerol <=> 24 CMP + 24 H+ + Isohexadecanoyllipoteichoic acid (n=24), linked, unsubstituted in the cytosol. isohexadecanoyl-lipoteichoic acid synthesis (n=24), linked, unsubstituted (EC 2.7.8.12), encoded by HMPREF9308_RS05385 or HMPREF9308_RS11780.
- Isohexadecanoyllipoteichoic acid (n=24), linked, unsubstituted + 24 UDPglucose <=> 24 H+ + Isohexadecanoyllipoteichoic acid (n=24), linked, glucose substituted + 24 UDP in the cytosol. Isohexadecanoyl-lipoteichoic acid synthesis n=24 linked glucose substituted, encoded by HMPREF9308_RS05970 or WP_002459824.1 or HMPREF9308_RS04640 or HMPREF9308_RS11390.
- 24 D-alanine + 24 ATP + Isohexadecanoyllipoteichoic acid (n=24), linked, unsubstituted => 24 AMP + 24 H2O + Isohexadecanoyllipoteichoic acid (n=24), linked, D-alanine substituted + 24 Diphosphate in the cytosol. Isohexadecanoyl-lipoteichoic acid synthesis n=24 unlinked D-alanine substituted, encoded by HMPREF9308_RS04820.
- Isohexadecanoyllipoteichoic acid (n=24), linked, unsubstituted + 24 UDP-N-acetyl-alpha-D-glucosamine(2-) <=> 24 H+ + Isohexadecanoyllipoteichoic acid (n=24), linked, N-acetyl-D-glucosamine + 24 UDP in the cytosol. isohexadecanoyl-lipoteichoic acid synthesis (n=24), linked, N-acetylglucosamine substituted (EC 2.7.8.-), encoded by HMPREF9308_RS10890.
- 1,2-Diacyl-sn-glycerol (ditetradecanoyl, n-C14:0) + UDPglucose <=> H+ + Monoglucosyl-1,2 dimyristoylglycerol + UDP in the cytosol. Myristoyl-UDP-glucosyltransferase monoglucosyl, encoded by HMPREF9308_RS04400.
- Monoglucosyl-1,2 dimyristoylglycerol + UDPglucose <=> Diglucosyl-1,2 dimyristoylglycerol + H+ + UDP in the cytosol. Myristoyl-UDP-glucosyltransferase diglucosyl, encoded by HMPREF9308_RS04400.
- 24 CDPglycerol + Diglucosyl-1,2 dimyristoylglycerol <=> 24 CMP + 24 H+ + Myristoyllipoteichoic acid (n=24), linked, unsubstituted in the cytosol. myristoyl-lipoteichoic acid synthesis (n=24), linked, unsubstituted (EC 2.7.8.12), encoded by HMPREF9308_RS05385 or HMPREF9308_RS11780.
- Myristoyllipoteichoic acid (n=24), linked, unsubstituted + 24 UDPglucose <=> 24 H+ + Myristoyllipoteichoic acid (n=24), linked, glucose substituted + 24 UDP in the cytosol. Myristoyl-lipoteichoic acid synthesis n=24 linked glucose substituted, encoded by WP_002459824.1 or HMPREF9308_RS05970 or HMPREF9308_RS04640 or HMPREF9308_RS11390.
- 24 D-alanine + 24 ATP + Myristoyllipoteichoic acid (n=24), linked, unsubstituted => 24 AMP + 24 H2O + Myristoyllipoteichoic acid (n=24), linked, D-alanine substituted + 24 Diphosphate in the cytosol. Myristoyl-lipoteichoic acid synthesis n=24 unlinked D-alanine substituted, encoded by HMPREF9308_RS04820.
- Myristoyllipoteichoic acid (n=24), linked, unsubstituted + 24 UDP-N-acetyl-alpha-D-glucosamine(2-) <=> 24 H+ + Myristoyllipoteichoic acid (n=24), linked, N-acetyl-D-glucosamine + 24 UDP in the cytosol. myristoyl-lipoteichoic acid synthesis (n=24), linked, N-acetylglucosamine substituted (EC 2.7.8.-), encoded by HMPREF9308_RS10890.
- D-Glucosamine 1-phosphate <=> D-Glucosamine 6-phosphate in the cytosol. phosphoglucosamine mutase (EC 5.4.2.10), encoded by 883164.3.1163_3.peg or 883164.3.1552_3.peg.
- 1,2-Diacyl-sn-glycerol (dihexadecanoyl, n-C16:0) + UDPglucose <=> H+ + Monoglucosyl-1,2 dipalmitoylglycerol + UDP in the cytosol. Palmitoyl-UDP-glucosyltransferase monoglucosyl, encoded by HMPREF9308_RS04400.
- Monoglucosyl-1,2 dipalmitoylglycerol + UDPglucose <=> Diglucosyl-1,2 dipalmitoylglycerol + H+ + UDP in the cytosol. Palmitoyl-UDP-glucosyltransferase diglucosyl, encoded by HMPREF9308_RS04400.
- 24 CDPglycerol + Diglucosyl-1,2 dipalmitoylglycerol <=> 24 CMP + 24 H+ + Palmitoyllipoteichoic acid (n=24), linked, unsubstituted in the cytosol. palmitoyl-lipoteichoic acid synthesis (n=24), linked, unsubstituted (EC 2.7.8.12), encoded by HMPREF9308_RS05385 or HMPREF9308_RS11780.
- Palmitoyllipoteichoic acid (n=24), linked, unsubstituted + 24 UDPglucose <=> 24 H+ + Palmitoyllipoteichoic acid (n=24), linked, glucose substituted + 24 UDP in the cytosol. Palmitoyl-lipoteichoic acid synthesis n=24 linked glucose substituted, encoded by HMPREF9308_RS04640 or WP_002459824.1 or HMPREF9308_RS05970 or HMPREF9308_RS11390.
- 24 D-alanine + 24 ATP + Palmitoyllipoteichoic acid (n=24), linked, unsubstituted => 24 AMP + 24 H2O + Palmitoyllipoteichoic acid (n=24), linked, D-alanine substituted + 24 Diphosphate in the cytosol. Palmitoyl-lipoteichoic acid synthesis n=24 unlinked D-alanine substituted, encoded by HMPREF9308_RS04820.
- Palmitoyllipoteichoic acid (n=24), linked, unsubstituted + 24 UDP-N-acetyl-alpha-D-glucosamine(2-) <=> 24 H+ + Palmitoyllipoteichoic acid (n=24), linked, N-acetyl-D-glucosamine + 24 UDP in the cytosol. palmitoyl-lipoteichoic acid synthesis (n=24), linked, N-acetylglucosamine substituted (EC 2.7.8.-), encoded by HMPREF9308_RS10890.
- Glycerol 3-phosphate + Stearoyl-CoA (n-C18:0CoA) => 1-octadecanoyl-sn-glycerol 3-phosphate + CoA in the cytosol. Stearoyl-glycerol-3-phosphate O-acyltransferase, encoded by HMPREF9308_RS02900 and HMPREF9308_RS03520.
- 1,2-Diacyl-sn-glycerol (dioctadecanoyl, n-C18:0) + UDPglucose => H+ + Monoglucosyl-1,2 distearoylglycerol + UDP in the cytosol. Stearoyl-UDP-glucosyltransferase monoglucosyl, encoded by HMPREF9308_RS04400.
- Monoglucosyl-1,2 distearoylglycerol + UDPglucose => Diglucosyl-1,2 distearoylglycerol + H+ + UDP in the cytosol. Stearoyl-UDP-glucosyltransferase diglucosyl, encoded by HMPREF9308_RS04400.
- 24 CDPglycerol + Diglucosyl-1,2 distearoylglycerol <=> 24 CMP + 24 H+ + Stearoyllipoteichoic acid (n=24), linked, unsubstituted in the cytosol. stearoyl-lipoteichoic acid synthesis (n=24), linked, unsubstituted (EC 2.7.8.12), encoded by HMPREF9308_RS05385 or HMPREF9308_RS11780.
- Stearoyllipoteichoic acid (n=24), linked, unsubstituted + 24 UDPglucose <=> 24 H+ + Stearoyllipoteichoic acid (n=24), linked, glucose substituted + 24 UDP in the cytosol. Stearoyl-lipoteichoic acsd synthesis n=24 linked glucose substituted, encoded by HMPREF9308_RS11390 or HMPREF9308_RS05970 or WP_002459824.1 or HMPREF9308_RS04640.
- 24 D-alanine + 24 ATP + Stearoyllipoteichoic acid (n=24), linked, unsubstituted => 24 AMP + 24 H2O + 24 Diphosphate + Stearoyllipoteichoic acid (n=24), linked, D-alanine substituted in the cytosol. Stearoyl-lipoteichoic acid synthesis n=24 unlinked D-alanine substituted, encoded by HMPREF9308_RS04820.
- Stearoyllipoteichoic acid (n=24), linked, unsubstituted + 24 UDP-N-acetyl-alpha-D-glucosamine(2-) <=> 24 H+ + Stearoyllipoteichoic acid (n=24), linked, N-acetyl-D-glucosamine + 24 UDP in the cytosol. stearoyl-lipoteichoic acid synthesis (n=24), linked, N-acetylglucosamine substituted (EC 2.7.8.-), encoded by HMPREF9308_RS10890.
- Glycerol 3-phosphate + Tetradecanoyl-CoA (n-C14:0CoA) <=> 1-tetradecanoyl-sn-glycerol 3-phosphate + CoA in the cytosol. Tetradecanoyl-CoA(myristoyl)-glycerol-3-phosphate O-acyltransferase, encoded by HMPREF9308_RS03520 and HMPREF9308_RS02900.
- 24 CDPglycerol + Diglucosyl-1,2 dianteisopentadecanoylglycerol <=> Anteisopentadecanoyllipoteichoic acid (n=24), linked, unsubstituted + 24 CMP + 24 H+ in the cytosol. anteisopentadecanoyl-lipoteichoic acid synthesis (n=24), linked, unsubstituted (EC 2.7.8.12), encoded by HMPREF9308_RS11780 or HMPREF9308_RS05385.
- Anteisopentadecanoyllipoteichoic acid (n=24), linked, unsubstituted + 24 UDPglucose <=> Anteisopentadecanoyllipoteichoic acid (n=24), linked, glucose substituted + 24 H+ + 24 UDP in the cytosol. Anteisopentadecanoyl-lipoteichoic acid synthesis n=24 linked glucose substituted, encoded by HMPREF9308_RS11390 or WP_002459824.1 or HMPREF9308_RS05970 or HMPREF9308_RS04640.
- Anteisopentadecanoyllipoteichoic acid (n=24), linked, unsubstituted + 24 D-alanine + 24 ATP => Anteisopentadecanoyllipoteichoic acid (n=24), linked, D-alanine substituted + 24 AMP + 24 H2O + 24 Diphosphate in the cytosol. Anteisopentadecanoyl-lipoteichoic acid synthesis n=24 unlinked D-alanine substituted, encoded by HMPREF9308_RS04820.
- Anteisopentadecanoyllipoteichoic acid (n=24), linked, unsubstituted + 24 UDP-N-acetyl-alpha-D-glucosamine(2-) <=> Anteisopentadecanoyllipoteichoic acid (n=24), linked, N-acetyl-D-glucosamine + 24 H+ + 24 UDP in the cytosol. anteisopentadecanoyl-lipoteichoic acid synthesis (n=24), linked, N-acetylglucosamine substituted (EC 2.7.8.-), encoded by HMPREF9308_RS10890.
- 24 CDPglycerol + Diglucosyl-1,2 dianteisoheptadecanoylglycerol <=> Anteisoheptadecanoyllipoteichoic acid (n=24), linked, unsubstituted + 24 CMP + 24 H+ in the cytosol. anteisoheptadecanoyl-lipoteichoic acid synthesis (n=24), linked, unsubstituted (EC 2.7.8.12), encoded by HMPREF9308_RS05385 or HMPREF9308_RS11780.
- Anteisoheptadecanoyllipoteichoic acid (n=24), linked, unsubstituted + 24 UDPglucose <=> Anteisoheptadecanoyllipoteichoic acid (n=24), linked, glucose substituted + 24 H+ + 24 UDP in the cytosol. Anteisoheptadecanoyl-lipoteichoic acid synthesis n=24 linked glucose substituted, encoded by WP_002459824.1 or HMPREF9308_RS05970 or HMPREF9308_RS04640 or HMPREF9308_RS11390.
- Anteisoheptadecanoyllipoteichoic acid (n=24), linked, unsubstituted + 24 D-alanine + 24 ATP => Anteisoheptadecanoyllipoteichoic acid (n=24), linked, D-alanine substituted + 24 AMP + 24 H2O + 24 Diphosphate in the cytosol. Anteisoheptadecanoyl-lipoteichoic acid synthesis n=24 unlinked D-alanine substituted, encoded by HMPREF9308_RS04820.
- Anteisoheptadecanoyllipoteichoic acid (n=24), linked, unsubstituted + 24 UDP-N-acetyl-alpha-D-glucosamine(2-) <=> Anteisoheptadecanoyllipoteichoic acid (n=24), linked, N-acetyl-D-glucosamine + 24 H+ + 24 UDP in the cytosol. anteisoheptadecanoyl-lipoteichoic acid synthesis (n=24), linked, N-acetylglucosamine substituted (EC 2.7.8.-), encoded by HMPREF9308_RS10890.
- H+ + NADPH + UDP-N-acetyl-3-O-(1-carboxyvinyl)-D-glucosamine => NADP+ + UDP-N-acetylmuramate in the cytosol. UDP-N-acetylenolpyruvoylglucosamine reductase (EC 1.1.1.158), encoded by murB [WP_037540664.1] or HMPREF9308_RS10935.
- L-alanine + ATP + UDP-N-acetylmuramate => ADP + H+ + phosphate + UDP-N-acetylmuramoyl-L-alanine in the cytosol. UDP-N-acetylmuramoyl-L-alanine synthetase (EC 6.3.2.8), encoded by HMPREF9308_RS01140 or WP_002477955.1.
- ATP + D-Glutamate + UDP-N-acetylmuramoyl-L-alanine => ADP + H+ + phosphate + UDP-N-acetylmuramoyl-L-alanyl-D-glutamate in the cytosol. UDP-N-acetylmuramoyl-L-alanyl-D-glutamate synthetase (EC 6.3.2.9), encoded by HMPREF9308_RS03735 or murD [WP_002478330.1].
- ATP + L-lysine + UDP-N-acetylmuramoyl-L-alanyl-D-glutamate <=> ADP + H+ + phosphate + UDP-N-acetylmuramoyl-L-alanyl-alpha-D-glutamyl-L-lysine in the cytosol. UDP-N-acetylmuramoyl-L-alanyl-D-glutamate:L-lysine ligase, encoded by AL499_RS01180 [WP_002459008.1] or HMPREF9308_RS01995.
- meso-2,6-Diaminoheptanedioate + ATP + UDP-N-acetylmuramoyl-L-alanyl-D-glutamate => ADP + H+ + phosphate + UDP-N-acetylmuramoyl-L-alanyl-D-gamma-glutamyl-meso-2,6-diaminopimelate in the cytosol. UDP-N-acetylmuramoyl-L-alanyl-D-glutamyl-meso-2,6-diaminopimelate synthetase (EC 6.3.2.13), no gene assigned.
- D-Alanyl-D-alanine + ATP + UDP-N-acetylmuramoyl-L-alanyl-D-gamma-glutamyl-meso-2,6-diaminopimelate => ADP + H+ + phosphate + UDP-N-acetylmuramoyl-L-alanyl-D-glutamyl-meso-2,6-diaminopimeloyl-D-alanyl-D-alanine in the cytosol. UDP-N-acetylmuramoyl-L-alanyl-D-glutamyl-meso-2,6-diaminopimeloyl-D-alanyl-D-alanine synthetase (EC 6.3.2.15), encoded by WP_002478974.1.
- Farnesyl diphosphate + 8 Isopentenyl diphosphate => 8 Diphosphate + Undecaprenyl diphosphate in the cytosol. Undecaprenyl diphosphate synthase (EC 2.5.1.31), encoded by HMPREF9308_RS03335.
- 2-Octaprenyl-6-methoxy-1,4-benzoquinone + S-Adenosyl-L-methionine => 2-Octaprenyl-3-methyl-6-methoxy-1,4-benzoquinone + S-Adenosyl-L-homocysteine + H+ in the cytosol. URFGTT (EC 2.1.1.-), encoded by 883164.3.438_13.peg or 883164.3.867_13.peg.

Genes: HMPREF9308_RS10890, WP_002479458.1, HMPREF9308_RS11870, HMPREF9308_RS04830, HMPREF9308_RS04820, HMPREF9308_RS04835, HMPREF9308_RS04825, dltC, AL499_RS01180, HMPREF9308_RS01995, WP_002478331.1, HMPREF9308_RS03740, HMPREF9308_RS05385, HMPREF9308_RS11780, HMPREF9308_RS11415, HMPREF9308_RS00310, purB, 883164.3.2405_5_4.peg, HMPREF9308_RS03085, HMPREF9308_RS02900, HMPREF9308_RS03520, HMPREF9308_RS04400, HMPREF9308_RS02450, HMPREF9308_RS01195, 883164.3.1163_3.peg, 883164.3.1552_3.peg, WP_002459824.1, HMPREF9308_RS05970, HMPREF9308_RS04640, HMPREF9308_RS11390, HMPREF9308_RS11425, HMPREF9308_RS00505, HMPREF9308_RS11420, HMPREF9308_RS00510, AL499_RS01920, HMPREF9308_RS02715, HMPREF9308_RS03735, murD, HMPREF9308_RS01140, WP_002477955.1, murB, HMPREF9308_RS10935, HMPREF9308_RS11200, AL499_RS05000, HMPREF9308_RS03335, WP_002478974.1, 883164.3.438_13.peg, 883164.3.867_13.peg

Subsystem: Cell wall biosynthesis